RNA processing > RNA modification > thiolation > CTU1-URM1 pathway > CTU1-CTU2 tRNA thiouridylase complex
Erigeron canadensis, MapMan bin assignment (PLAZA 5.0)

Identifier: 16.5.5.1.4
Parent bin: RNA processing > RNA modification > thiolation > CTU1-URM1 pathway
Child terms with annotated genes: RNA processing > RNA modification > thiolation > CTU1-URM1 pathway > CTU1-CTU2 tRNA thiouridylase complex > component CTU1 (1); RNA processing > RNA modification > thiolation > CTU1-URM1 pathway > CTU1-CTU2 tRNA thiouridylase complex > component CTU2 (1)

RNA processing > RNA modification > thiolation > CTU1-URM1 pathway > CTU1-CTU2 tRNA thiouridylase complex > component CTU1 (1):
ECA246G5259

RNA processing > RNA modification > thiolation > CTU1-URM1 pathway > CTU1-CTU2 tRNA thiouridylase complex > component CTU2 (1):
ECA236G1702
